AGORA2 Weissella cibaria KACC 11862: Pyrimidine catabolism
Organism: Weissella cibaria KACC 11862
8 reactions and 6 genes.

- cytosine + H2O + H+ -> Ammonium + uracil in the cytosol. Cytosine Deaminase (EC 3.5.4.1), encoded by g.28337.CDS.494.
- Cytidine + H2O + H+ -> Ammonium + Uridine in the cytosol. Cytidine Deaminase (EC 3.5.4.5), encoded by g.28337.CDS.1122.
- dCMP + H2O + H+ -> dUMP + Ammonium in the cytosol. dCMP deaminase irreversible, encoded by g.28337.CDS.1072.
- Deoxycytidine + H2O + H+ -> Deoxyuridine + Ammonium in the cytosol. Deoxycytidine Deaminase (EC 3.5.4.5), encoded by g.28337.CDS.1122.
- dUTP + H2O -> dUMP + H+ + Diphosphate in the cytosol. DUTP Diphosphatase (EC 3.6.1.-, 3.6.1.23, 3.6.1.9), encoded by g.28337.CDS.562 or g.28337.CDS.1521.
- 5-Methylcytosine + H2O + H+ -> Ammonium + Thymine in the cytosol. 5-Methylcytosine aminohydrolase (EC 3.5.4.1), encoded by g.28337.CDS.494.
- H+ + NADH + Thymine -> 5,6-dihydrothymine + NAD+ in the cytosol. 5, 6-Dihydrothymine:NAD+ Oxidoreductase (EC 1.3.1.1), encoded by g.28337.CDS.1906.
- 5,6-dihydrouracil + NAD+ -> H+ + NADH + uracil in the cytosol. 5, 6-Dihydrouracil:NAD+ Oxidoreductase (EC 1.3.1.1), encoded by g.28337.CDS.1906.